Organism: Micromonospora inaquosa. Proteins placed by automatic annotation (unreviewed entries).

Sub-pathway: L-kynurenine from L-tryptophan
Step 1 of 2: tryptophan 2,3-dioxygenase (EC 1.13.11.11). Genes: kynA (DLJ59_12065, A0A3N9XAV2)
  L-tryptophan + O2 = N-formyl-L-kynurenine [RHEA:24536]

Pathway: L-tryptophan degradation via kynurenine pathway (amino-acid degradation) in Micromonospora inaquosa.
